Gluconeogenesis in Lachnoanaerobaculum gingivalis

Class: Carbohydrate biosynthesis. Proteins placed by automatic annotation (unreviewed entries).

Member: fructose-bisphosphatase (EC 3.1.3.11). Genes: fbp (EHV10_04700, A0A3P3QXI0)
  beta-D-fructose 1,6-bisphosphate + H2O = beta-D-fructose 6-phosphate + phosphate [RHEA:11064]
Member: glucose-6-phosphate isomerase (EC 5.3.1.9). Genes: pgi (EHV10_09220, A0A3P3QV18)
  alpha-D-glucose 6-phosphate = beta-D-fructose 6-phosphate [RHEA:11816]
Member: triose-phosphate isomerase (EC 5.3.1.1). Genes: tpiA (EHV10_13520, A0A3P3QSZ3)
  D-glyceraldehyde 3-phosphate = dihydroxyacetone phosphate [RHEA:18585]
Member: phosphoenolpyruvate carboxykinase (ATP) (EC 4.1.1.49). Genes: pckA (EHV10_02375, A0A3P3R2K9)
  oxaloacetate + ATP = phosphoenolpyruvate + ADP + CO2 [RHEA:18617]
Member: L-serine ammonia-lyase (EC 4.3.1.17). Genes: sdaAB (EHV10_09275, A0A3P3QXN8)
  L-serine = pyruvate + NH4(+) [RHEA:19169]
